MapMan bin: Photosynthesis > photophosphorylation > photosystem I > assembly and maintenance > assembly factor (PSA2)
Species: Erigeron canadensis
Database: MapMan bin assignment (PLAZA 5.0)
Identifier: 1.1.4.3.7
Parent bin: Photosynthesis > photophosphorylation > photosystem I > assembly and maintenance

Genes assigned to this bin (1):
- ECA248G3199
